Peptidoglycan biosynthesis - Paraoerskovia sediminicola
KEGG pathway psek00550
Organism: Paraoerskovia sediminicola (Prokaryotes > Bacteria > Actinomycetota > Paraoerskovia)
Genes are placed on KEGG's reference pathway by orthology. The organism may not use every step.
Class: Metabolism > Glycan biosynthesis and metabolism

Peptidoglycan is a macromolecule made of long aminosugar strands cross-linked by short peptides. It forms the cell wall in bacteria surrounding the cytoplasmic membrane. The glycan strands are typically comprised of repeating N-acetylglucosamine (GlcNAc) and N-acetylmuramic acid (MurNAc) disaccharides. Each MurNAc is linked to a peptide of three to five amino acid residues. Disaccharide subunits are first assembled on the cytoplasmic side of the bacterial membrane on a polyisoprenoid anchor (lipid I and II). Polymerization of disaccharide subunits by transglycosylases and cross-linking of glycan strands by transpeptidases occur on the other side of the membrane. Bacterial cell wall biosynthesis inhibitors form a major class of antibiotics.

Reactions:
* UDP-N-acetyl-alpha-D-glucosamine => UDP-N-acetyl-3-(1-carboxyvinyl)-D-glucosamine. Phosphoenolpyruvate + UDP-N-acetyl-alpha-D-glucosamine <=> UDP-N-acetyl-3-(1-carboxyvinyl)-D-glucosamine + Orthophosphate (R00660, EC 2.5.1.7). Catalysed by UDP-N-acetylglucosamine 1-carboxyvinyltransferase: GCM125_04410, GCM125_23860.
* UDP-N-acetyl-3-(1-carboxyvinyl)-D-glucosamine => UDP-N-acetylmuramate. UDP-N-acetylmuramate + NAD+ <=> UDP-N-acetyl-3-(1-carboxyvinyl)-D-glucosamine + NADH + H+ (R03191, EC 1.3.1.98). Catalysed by UDP-N-acetylmuramate dehydrogenase: murB (GCM125_05270).
* UDP-N-acetylmuramate => UDP-N-acetylmuramoyl-L-alanine. ATP + UDP-N-acetylmuramate + L-Alanine <=> ADP + Orthophosphate + UDP-N-acetylmuramoyl-L-alanine (R03193, EC 6.3.2.8). Catalysed by UDP-N-acetylmuramate--alanine ligase: GCM125_31360.
* UDP-N-acetylmuramoyl-L-alanine => UDP-N-acetylmuramoyl-L-alanyl-D-glutamate. ATP + UDP-N-acetylmuramoyl-L-alanine + D-Glutamate <=> ADP + Orthophosphate + UDP-N-acetylmuramoyl-L-alanyl-D-glutamate (R02783, EC 6.3.2.9). Catalysed by UDP-N-acetylmuramoylalanine--D-glutamate ligase: murD (GCM125_31400).
* UDP-N-acetylmuramoyl-L-alanyl-gamma-D-glutamyl-L-lysine + D-Alanyl-D-alanine => UDPMurNAc(oyl-L-Ala-D-gamma-Glu-L-Lys-D-Ala-D-Ala). ATP + UDP-N-acetylmuramoyl-L-alanyl-gamma-D-glutamyl-L-lysine + D-Alanyl-D-alanine <=> ADP + Orthophosphate + UDPMurNAc(oyl-L-Ala-D-gamma-Glu-L-Lys-D-Ala-D-Ala) (R04573, EC 6.3.2.10). Catalysed by UDP-N-acetylmuramoyl-tripeptide--D-alanyl-D-alanine ligase: murF (GCM125_31420).
* UDPMurNAc(oyl-L-Ala-D-gamma-Glu-L-Lys-D-Ala-D-Ala) + di-trans,poly-cis-Undecaprenyl phosphate => MurAc(oyl-L-Ala-D-gamma-Glu-L-Lys-D-Ala-D-Ala)-diphospho-undecaprenol. UDPMurNAc(oyl-L-Ala-D-gamma-Glu-L-Lys-D-Ala-D-Ala) + di-trans,poly-cis-Undecaprenyl phosphate <=> UMP + MurAc(oyl-L-Ala-D-gamma-Glu-L-Lys-D-Ala-D-Ala)-diphospho-undecaprenol (R05629, EC 2.7.8.13). Catalysed by phospho-N-acetylmuramoyl-pentapeptide-transferase: mraY (GCM125_31410).
* MurAc(oyl-L-Ala-D-gamma-Glu-L-Lys-D-Ala-D-Ala)-diphospho-undecaprenol => Undecaprenyl-diphospho-N-acetylmuramoyl-(N-acetylglucosamine)-L-alanyl-gamma-D-glutamyl-L-lysyl-D-alanyl-D-alanine. MurAc(oyl-L-Ala-D-gamma-Glu-L-Lys-D-Ala-D-Ala)-diphospho-undecaprenol + UDP-N-acetyl-alpha-D-glucosamine <=> Undecaprenyl-diphospho-N-acetylmuramoyl-(N-acetylglucosamine)-L-alanyl-gamma-D-glutamyl-L-lysyl-D-alanyl-D-alanine + UDP (R05662, EC 2.4.1.227). Catalysed by UDP-N-acetylglucosamine--N-acetylmuramyl-(pentapeptide) pyrophosphoryl-undecaprenol N-acetylglucosamine transferase: GCM125_31370.
* UDP-N-acetylmuramoyl-L-alanyl-D-glutamate => UDP-N-acetylmuramoyl-L-alanyl-gamma-D-glutamyl-meso-2,6-diaminopimelate. ATP + UDP-N-acetylmuramoyl-L-alanyl-D-glutamate + meso-2,6-Diaminoheptanedioate <=> ADP + Orthophosphate + UDP-N-acetylmuramoyl-L-alanyl-gamma-D-glutamyl-meso-2,6-diaminopimelate (R02788, EC 6.3.2.13). Catalysed by UDP-N-acetylmuramoyl-L-alanyl-D-glutamate--2,6-diaminopimelate ligase: murE (GCM125_31430).
* UDP-N-acetylmuramoyl-L-alanyl-gamma-D-glutamyl-meso-2,6-diaminopimelate + D-Alanyl-D-alanine => UDP-N-acetylmuramoyl-L-alanyl-D-glutamyl-6-carboxy-L-lysyl-D-alanyl-D-alanine. ATP + UDP-N-acetylmuramoyl-L-alanyl-gamma-D-glutamyl-meso-2,6-diaminopimelate + D-Alanyl-D-alanine <=> ADP + Orthophosphate + UDP-N-acetylmuramoyl-L-alanyl-D-glutamyl-6-carboxy-L-lysyl-D-alanyl-D-alanine (R04617, EC 6.3.2.10). Catalysed by UDP-N-acetylmuramoyl-tripeptide--D-alanyl-D-alanine ligase: murF.
* UDP-N-acetylmuramoyl-L-alanyl-D-glutamyl-6-carboxy-L-lysyl-D-alanyl-D-alanine + di-trans,poly-cis-Undecaprenyl phosphate => Undecaprenyl-diphospho-N-acetylmuramoyl-L-alanyl-D-glutamyl-meso-2,6-diaminopimeloyl-D-alanyl-D-alanine. UDP-N-acetylmuramoyl-L-alanyl-D-glutamyl-6-carboxy-L-lysyl-D-alanyl-D-alanine + di-trans,poly-cis-Undecaprenyl phosphate <=> UMP + Undecaprenyl-diphospho-N-acetylmuramoyl-L-alanyl-D-glutamyl-meso-2,6-diaminopimeloyl-D-alanyl-D-alanine (R05630, EC 2.7.8.13). Catalysed by phospho-N-acetylmuramoyl-pentapeptide-transferase: mraY.
* Undecaprenyl-diphospho-N-acetylmuramoyl-L-alanyl-D-glutamyl-meso-2,6-diaminopimeloyl-D-alanyl-D-alanine => Undecaprenyl-diphospho-N-acetylmuramoyl-(N-acetylglucosamine)-L-alanyl-D-glutamyl-meso-2,6-diaminopimeloyl-D-alanyl-D-alanine. Undecaprenyl-diphospho-N-acetylmuramoyl-L-alanyl-D-glutamyl-meso-2,6-diaminopimeloyl-D-alanyl-D-alanine + UDP-N-acetyl-alpha-D-glucosamine <=> Undecaprenyl-diphospho-N-acetylmuramoyl-(N-acetylglucosamine)-L-alanyl-D-glutamyl-meso-2,6-diaminopimeloyl-D-alanyl-D-alanine + UDP (R05032, EC 2.4.1.227). Catalysed by UDP-N-acetylglucosamine--N-acetylmuramyl-(pentapeptide) pyrophosphoryl-undecaprenol N-acetylglucosamine transferase: GCM125_31370.
* UDP-N-acetyl-3-(1-carboxyvinyl)-D-glucosamine => UDP-N-acetylmuramate. UDP-N-acetylmuramate + NADP+ <=> UDP-N-acetyl-3-(1-carboxyvinyl)-D-glucosamine + NADPH + H+ (R03192, EC 1.3.1.98). Catalysed by UDP-N-acetylmuramate dehydrogenase: murB.
* D-Alanine <=> D-Alanyl-D-alanine. ATP + 2 D-Alanine <=> ADP + Orthophosphate + D-Alanyl-D-alanine (R01150, EC 6.3.2.4). Catalysed by D-alanine-D-alanine ligase: ddlA (GCM125_13570), GCM125_23940.
* trans,trans-Farnesyl diphosphate => di-trans,poly-cis-Undecaprenyl diphosphate. trans,trans-Farnesyl diphosphate + 8 Isopentenyl diphosphate <=> di-trans,poly-cis-Undecaprenyl diphosphate + 8 Diphosphate (R06447, EC 2.5.1.31). Catalysed by undecaprenyl diphosphate synthase: GCM125_25230.
* di-trans,poly-cis-Undecaprenyl diphosphate => di-trans,poly-cis-Undecaprenyl phosphate. di-trans,poly-cis-Undecaprenyl diphosphate + H2O <=> di-trans,poly-cis-Undecaprenyl phosphate + Orthophosphate (R05627, EC 3.6.1.27). Catalysed by undecaprenyl-diphosphatase: bacA (GCM125_29910).

Other genes on the map:
* GCM125_31440: cell division protein FtsI [K03587; EC 3.4.16.4]
* GCM125_13880: cell division protein FtsI [K05364]
* GCM125_18930: hypothetical protein [K07259; EC 3.4.16.4, 3.4.21.-]
* GCM125_19100: hypothetical protein [K07260; EC 3.4.17.14]
